A KEGG organism pathway
Organism: Phyllopteryx taeniolatus (common seadragon) (Eukaryotes > Animals > Fishes > other Teleostei)
The steps and any description are KEGG's general ones. This genome's genes are matched to them by orthology.

[Interactions and regulation (reference wiring, genes placed by orthology)]
* The complex of igf1rb/igf1ra + ins/133467349 [INS]/133485005 [INS] activates irs4b group (irs4b, irs2b, si:ch211-284e13.4, si:ch73-335l21.1, 133483904 [IRS2]).
* The complex of igf1rb/igf1ra + ins/133467349 [INS]/133485005 [INS] indirectly activates kras group (kras, rras, rras2, 133477792 [HRAS], zgc:55558, 133486660 [MRAS]).
* irs4b group activates pik3ca group (pik3ca, pik3cb, pik3cd, pik3r2, pik3r1, zgc:158659, 133488681 [PIK3CA_B_D], 133475742 [PIK3R1_2_3], 133480513 [PIK3R1_2_3], 133488429 [PIK3R1_2_3]).
* pik3ca group activates Phosphatidylinositol-3,4,5-trisphosphate by phosphorylation.
* Phosphatidylinositol-3,4,5-trisphosphate activates pdpk1b.
* pdpk1b activates akt3b group (akt3b, akt2, akt3a, akt1) by phosphorylation.
* akt3b group inhibits the complex of tsc2 + tsc1b by phosphorylation.
* The complex of tsc2 + tsc1b inhibits rhebl1/rheb.
* rhebl1/rheb activates the complex of rptor + deptor/si:dkeyp-97e7.9 + mtor + akt1s1 + mlst8.
* The complex of rptor + deptor/si:dkeyp-97e7.9 + mtor + akt1s1 + mlst8 activates igbp1 and rps6kb1a/rps6kb1b/133477410 [RPS6KB].
* The complex of rptor + deptor/si:dkeyp-97e7.9 + mtor + akt1s1 + mlst8 inhibits ulk1a/ulk1b and atg13 by phosphorylation.
* rps6kb1a/rps6kb1b/133477410 [RPS6KB] indirectly inhibits irs4b group.
* igbp1 activates ppp2cab/133475816 [PPP2C]/133484564 [PPP2C].
* ppp2cab/133475816 [PPP2C]/133484564 [PPP2C] inhibits ulk1a/ulk1b by dephosphorylation.
* ulk1a/ulk1b activates atg2a/133488015 [ATG2], rb1cc1, atg13, becn1, ambra1b and smcr8a/smcr8b by phosphorylation.
* ulk1a/ulk1b activates atg14.
* ulk1a/ulk1b binds atg101.
* atg13 activates atg9a/atg9b, atg14 and vmp1.
* atg13 binds rb1cc1 and atg101.
* rb1cc1 activates atg16l2/133482658 [ATG16L1].
* vmp1 activates becn1.
* becn1 activates nrbf2b and pik3c3.
* nrbf2b activates pik3c3.
* pik3c3 activates 1-Phosphatidyl-D-myo-inositol by phosphorylation.
* atg14 activates nrbf2b.
* atg14 binds becn1.
* atg2a/133488015 [ATG2] binds wipi1 group (wipi1, wipi2, wdr45b, wdr45, 133469173 [WIPI1_2]).
* wipi1 group activates atg16l2/133482658 [ATG16L1].
* ambra1b activates becn1 by phosphorylation.
* ambra1b activates traf6.
* traf6 activates ulk1a/ulk1b by ubiquitination.
* kras group indirectly activates pdpk1b.
* kras group activates raf1a.
* raf1a activates map2k1/map2k2a by phosphorylation.
* map2k1/map2k2a activates mapk3/mapk1 by phosphorylation.
* mapk3/mapk1 activates the complex of tsc2 + tsc1b by phosphorylation.
* ptenb/ptena inhibits Phosphatidylinositol-3,4,5-trisphosphate by dephosphorylation.
* deptor/si:dkeyp-97e7.9 inhibits mtor.
* The complex of tbk1 + tank activates smcr8a/smcr8b by phosphorylation.
* The complex of c9orf72 + wdr41 + smcr8a/smcr8b activates 133480438 [RAB8A] group (133480438 [RAB8A], 133488650 [RAB8A], 133466919 [RAB39B], 133472434 [RAB39B]).
* 133480438 [RAB8A] group binds GDP.
* 133480438 [RAB8A] group binds GTP.
* 133480438 [RAB8A] group activates sqstm1.
* rab1ba/133476564 [RAB1A]/133486122 [RAB1A] activates c9orf72.
* c9orf72 binds ulk1a/ulk1b, atg13 and rb1cc1.
* hif1al/hif1ab/133469278 [HIF1A] indirectly activates ddit4/133485585 [DDIT4] and bnip4/zgc:73226.
* bnip4/zgc:73226 inhibits rhebl1/rheb and the complex of bcl2b + bcl2l1.
* The complex of bcl2b + bcl2l1 inhibits becn1.
* ddit4/133485585 [DDIT4] activates the complex of tsc2 + tsc1b.
* prkcda/133483033 [PRKCD] activates mapk8b group (mapk8b, mapk9, mapk8a, mapk10).
* mapk8b group inhibits the complex of bcl2b + bcl2l1 by phosphorylation.
* The complex of rraga + rragca/133471462 [RRAGC_D] activates the complex of rptor + deptor/si:dkeyp-97e7.9 + mtor + akt1s1 + mlst8.
* mlst8 binds mtor.
* stk11 activates prkaa2/prkaa1 by phosphorylation.
* prkaa2/prkaa1 activates the complex of tsc2 + tsc1b by phosphorylation.
* prkaa2/prkaa1 inhibits rptor by phosphorylation.
* rptor binds mtor.
* 133489786 [CAMKK2] activates prkaa2/prkaa1 by phosphorylation.
* map3k7 activates prkaa2/prkaa1 by phosphorylation.
* prkacaa group (prkacaa, prkacab, prkacba, prkacbb) inhibits prkaa2/prkaa1, ulk1a/ulk1b, atg13 and gabarapa group (gabarapa, gabarapl2, map1lc3c, map1lc3b, map1lc3a, map1lc3cl, zgc:92606) by phosphorylation.
* prkacaa group activates akt1s1 by phosphorylation.
* akt1s1 inhibits mtor and rptor.
* itpr1b/133484206 [ITPR1] inhibits becn1.
* tp53inp2b activates vmp1 and gabarapa group.
* stx17 activates atg14.
* supt20h activates atg9a/atg9b.
* sh3glb1a/133488043 [SH3GLB1] activates uvrag and atg9a/atg9b.
* uvrag indirectly inhibits atg14.
* uvrag activates rubcn and becn1.
* rubcn indirectly inhibits pik3c3.
* ern1/ern2 indirectly activates mapk8b group.
* eif2ak3 activates eif2s1b by phosphorylation.
* eif2ak4 activates eif2s1b by phosphorylation.
* dapk2a group (dapk2a, dapk1, dapk2b, dapk3, si:dkey-240h12.4) activates becn1 by phosphorylation.
* 133472979 [BAD] inhibits the complex of bcl2b + bcl2l1.
* hmgb1a/133481863 [HMGB1] activates becn1.
* pik3r4 activates pik3c3.
* mtmr4/mtmr3 inhibits 1-Phosphatidyl-1D-myo-inositol 3-phosphate by dephosphorylation.
* 1-Phosphatidyl-1D-myo-inositol 3-phosphate activates wipi1 group and zfyve1/si:ch211-11n16.2/133487978 [ZFYVE1].
* mtmr14 inhibits 1-Phosphatidyl-1D-myo-inositol 3-phosphate by dephosphorylation.
* atg7 activates atg12 and gabarapa group.
* atg12 binds atg5.
* atg10 activates atg12.
* atg16l2/133482658 [ATG16L1] binds the complex of atg5 + atg12.
* rab33ba/133476555 [RAB33B]/zgc:101559 activates atg16l2/133482658 [ATG16L1].
* The complex of atg12 + atg5 + atg16l2/133482658 [ATG16L1] activates atg3.
* The complex of atg12 + atg5 + atg16l2/133482658 [ATG16L1] indirectly activates gabarapa group.
* atg3 activates gabarapa group.
* prkcq indirectly activates gabarapa group.
* atg4da group (atg4da, atg4c, atg4b, 133466468 [ATG4]) activates gabarapa group.
* 133486459 [CFLAR] inhibits atg3.
* Phosphatidylethanolamine binds gabarapa group.
* gabarapa group binds sqstm1 group (sqstm1, nbr1b, nbr1a, optn, calcoco2, tax1bp1a, tax1bp1b, wdfy3).
* sqstm1 group binds uba52 group (uba52, rps27a, 133467564 [UBB_C], 133467565 [UBB_C]).
* stx17 binds snap29.
* snap29 binds vamp8/si:ch73-234b20.5.
* ykt6 binds snap29.
* snap29 binds stx7l.
* gabarapa group binds epg5, plekhm1, vps11 group (vps11, vps16, vps18, vps33a, vps39, vps41), birc6 and gorasp1a group (gorasp1a, gorasp2, 133470524 [GORASP], 133487191 [GORASP]).
* epg5 binds rab7a/133483854 [RAB7A].
* gorasp1a group binds lamp1a/lamp2/lamp1b.
* vps11 group binds rab7a/133483854 [RAB7A].
* plekhm1 binds rab7a/133483854 [RAB7A].

[Genes]
* zgc:73226 (133465004): BCL2/adenovirus E1B 19 kDa protein-interacting protein 3 [K15464]
* si:ch73-234b20.5 (133465219): vesicle-associated membrane protein 8 [K08512]
* nbr1b (133465368): next to BRCA1 gene 1 protein isoform X1 [K17987]
* wipi1 (133465404): WD repeat domain phosphoinositide-interacting protein 1 isoform X1 [K17908]
* akt1s1 (133465513): uncharacterized protein akt1s1 isoform X1 [K16184]
* smcr8a (133465719): guanine nucleotide exchange protein smcr8a isoform X1 [K23611]
* prkacaa (133465732): protein kinase, cAMP-dependent, catalytic, alpha, genome duplicate a isoform X1 [K04345; EC 2.7.11.11]
* zgc:55558 (133465751): GTPase KRas isoform X1 [K07827]
* napsa (133465881): napsin-A [K01379; EC 3.4.23.5]
* rras (133465888): ras-related protein R-Ras [K07830]
* ern1 (133466053): serine/threonine-protein kinase/endoribonuclease IRE1 isoform X1 [K08852; EC 2.7.11.1, 3.1.26.-]
* mapk3 (133466092): mitogen-activated protein kinase 3 [K04371; EC 2.7.11.24]
* wipi2 (133466169): WD repeat domain phosphoinositide-interacting protein 2 isoform X1 [K17908]
* 133466468: cysteine protease atg4da-like [K08342; EC 3.4.22.-]
* hmgb1a (133466761): high mobility group protein B1a [K10802]
* rras2 (133466875): ras-related protein R-Ras2 [K07830]
* si:ch211-284e13.4 (133466883): insulin receptor substrate 1-B isoform X1 [K16172]
* mtmr4 (133466904): myotubularin-related protein 4 isoform X1 [K18082; EC 3.1.3.48, 3.1.3.64, 3.1.3.95]
* 133466919: ras-related protein Rab-39B-like isoform X1 [K07925]
* uvrag (133466966): UV radiation resistance-associated gene protein isoform X1 [K21249]
* tp53inp2b (133466972): tumor protein p53-inducible nuclear protein 2 [K21247]
* ins (133467054): insulin [K04526]
* ppp2cab (133467194): serine/threonine-protein phosphatase 2A catalytic subunit alpha isoform [K04382; EC 3.1.3.16]
* 133467349: insulin [K04526]
* supt20h (133467451): transcription factor SPT20 homolog isoform X1 [K21245]
* 133467564: LOW QUALITY PROTEIN: polyubiquitin-C-like [K08770]
* 133467565: polyubiquitin-C [K08770]
* rps6kb1a (133467607): ribosomal protein S6 kinase beta-1 isoform X1 [K04688; EC 2.7.11.1]
* atg101 (133467652): autophagy-related protein 101 [K19730]
* rraga (133467666): ras-related GTP-binding protein A isoform X1 [K16185]
* vps11 (133467702): vacuolar protein sorting-associated protein 11 homolog isoform X1 [K20179]
* eif2s1b (133468057): eukaryotic translation initiation factor 2 subunit 1b [K03237]
* map3k7 (133468076): mitogen-activated protein kinase kinase kinase 7 isoform X1 [K04427; EC 2.7.11.25]
* vps18 (133468136): vacuolar protein sorting-associated protein 18 homolog isoform X1 [K20181]
* stx7l (133468213): syntaxin-7 isoform X1 [K08488]
* zfyve1 (133468602): zinc finger FYVE domain-containing protein 1 [K17603]
* nbr1a (133468919): NBR1 autophagy cargo receptor a isoform X1 [K17987]
* ddit4 (133469042): DNA damage-inducible transcript 4 protein [K08270]
* mapk8b (133469052): mitogen-activated protein kinase 8 isoform X1 [K04440; EC 2.7.11.24]
* ptenb (133469083): phosphatidylinositol 3,4,5-trisphosphate 3-phosphatase and dual-specificity protein phosphatase PTEN [K01110; EC 3.1.3.16, 3.1.3.48, 3.1.3.67]
* 133469173: WD repeat domain phosphoinositide-interacting protein 1-like isoform X1 [K17908]
* wdr45b (133469193): WD repeat domain phosphoinositide-interacting protein 3 isoform X1 [K22991]
* 133469278: hypoxia-inducible factor 1 alpha [K08268]
* becn1 (133469464): beclin-1 isoform X1 [K08334]
* pdpk1b (133469481): 3-phosphoinositide-dependent protein kinase 1 [K06276; EC 2.7.11.1]
* nrbf2b (133469520): nuclear receptor-binding factor 2b [K21246]
* calcoco2 (133469549): calcium-binding and coiled-coil domain-containing protein 2 isoform X1 [K21348]
* mlst8 (133469599): target of rapamycin complex subunit lst8 isoform X1 [K08266]
* plekhm1 (133469707): pleckstrin homology domain-containing family M member 1 isoform X1 [K23282]
* sh3glb1a (133470023): endophilin-B1a [K11248]
* vps41 (133470347): vacuolar protein sorting-associated protein 41 homolog [K20184]
* 133470524: Golgi reassembly-stacking protein [K26797]
* si:dkey-240h12.4 (133471287): death-associated protein kinase 2 [K08803; EC 2.7.11.1]
* 133471462: Ras-related GTP-binding protein C/D [K16186]
* tax1bp1a (133471540): tax1-binding protein 1 homolog A isoform X1 [K21347]
* optn (133471596): optineurin isoform X1 [K19946]
* prkcq (133471861): protein kinase C theta type isoform X1 [K18052; EC 2.7.11.13]
* traf6 (133471939): TNF receptor-associated factor 6 [K03175; EC 2.3.2.27]
* tbk1 (133472175): serine/threonine-protein kinase TBK1 [K05410; EC 2.7.11.10]
* zgc:158659 (133472337): phosphatidylinositol 4,5-bisphosphate 3-kinase catalytic subunit alpha isoform isoform X1 [K00922; EC 2.7.1.153]
* lamp1a (133472379): lysosome-associated membrane glycoprotein 1a [K06528]
* gabarapa (133472394): GABA(A) receptor-associated protein a [K08341]
* 133472434: ras-related protein Rab-39B [K07925]
* pik3c3 (133472477): phosphatidylinositol 3-kinase catalytic subunit type 3 [K00914; EC 2.7.1.137]
* si:ch73-335l21.1 (133472768): insulin receptor substrate 1-B isoform X1 [K16172]
* irs4b (133472787): insulin receptor substrate 2 [K07187]
* 133472979: Bcl-2-antagonist of cell death [K02158]
* rab1ba (133472981): zRAB1B, member RAS oncogene family a [K07874]
* ctsd (133473268): cathepsin D [K01379; EC 3.4.23.5]
* igf1rb (133474106): insulin-like growth factor 1b receptor isoform X1 [K05087; EC 2.7.10.1]
* ctsba (133474315): cathepsin B [K01363; EC 3.4.22.1]
* dapk2a (133474474): death-associated protein kinase 2a [K08803; EC 2.7.11.1]
* gabarapl2 (133474485): gamma-aminobutyric acid receptor-associated protein-like 2 [K08341]
* mtmr3 (133474738): myotubularin-related protein 3 isoform X1 [K18082; EC 3.1.3.48, 3.1.3.64, 3.1.3.95]
* vamp8 (133474743): vesicle-associated membrane protein 8 [K08512]
* wdfy3 (133474844): WD repeat and FYVE domain-containing protein 3 isoform X1 [K22262]
* mapk1 (133474857): mitogen-activated protein kinase 1 [K04371; EC 2.7.11.24]
* ctsla (133474927): cathepsin La [K01365; EC 3.4.22.15]
* dapk1 (133474930): death-associated protein kinase 1 isoform X1 [K08803; EC 2.7.11.1]
* mtor (133475003): serine/threonine-protein kinase mTOR isoform X1 [K07203; EC 2.7.11.1]
* ykt6 (133475116): synaptobrevin homolog YKT6 [K08516]
* snap29 (133475128): synaptosomal-associated protein 29 isoform X1 [K08509]
* epg5 (133475364): ectopic P granules protein 5 homolog isoform X1 [K23883]
* vps33a (133475559): vacuolar protein sorting-associated protein 33A isoform X1 [K20182]
* ulk1a (133475642): serine/threonine-protein kinase ULK1a isoform X1 [K21357; EC 2.7.11.1]
* 133475742: phosphatidylinositol 3-kinase regulatory subunit alpha-like isoform X1 [K02649]
* 133475816: serine/threonine-protein phosphatase 2A catalytic subunit beta isoform [K04382; EC 3.1.3.16]
* prkacab (133476315): cAMP-dependent protein kinase catalytic subunit alpha isoform X1 [K04345; EC 2.7.11.11]
* tsc2 (133476343): tuberin isoform X1 [K07207]
* rptor (133476524): regulatory-associated protein of mTOR isoform X1 [K07204]
* 133476555: ras-related protein Rab-33B-like [K07920]
* 133476564: ras-related protein Rab-1A-like [K07874]
* map1lc3c (133476575): microtubule-associated proteins 1A/1B light chain 3C [K10435]
* akt3b (133476580): RAC-gamma serine/threonine-protein kinase [K04456; EC 2.7.11.1]
* smcr8b (133476657): guanine nucleotide exchange protein smcr8b isoform X1 [K23611]
* atg4da (133477112): cysteine protease atg4da isoform X1 [K08342; EC 3.4.22.-]
* ern2 (133477242): serine/threonine-protein kinase/endoribonuclease IRE1 isoform X1 [K08852; EC 2.7.11.1, 3.1.26.-]
* 133477410: ribosomal protein S6 kinase beta-2-like isoform X1 [K04688; EC 2.7.11.1]
* map1lc3b (133477684): microtubule-associated proteins 1A/1B light chain 3B [K10435]
* kras (133477772): GTPase KRas isoform X1 [K07827]
* 133477792: GTPase HRas [K02833]
* igf1ra (133478285): insulin-like growth factor 1a receptor [K05087; EC 2.7.10.1]
* dapk2b (133478427): death-associated protein kinase 2 isoform X1 [K08803; EC 2.7.11.1]
* map2k1 (133478460): dual specificity mitogen-activated protein kinase kinase 1 isoform X1 [K04368; EC 2.7.12.2]
* ambra1b (133478737): activating molecule in BECN1-regulated autophagy protein 1B isoform X1 [K17985]
* stx17 (133478998): syntaxin-17 [K08491]
* pik3r4 (133479021): phosphoinositide 3-kinase regulatory subunit 4 isoform X1 [K08333; EC 2.7.11.1]
* deptor (133479044): DEP domain-containing mTOR-interacting protein isoform X1 [K20402]
* tax1bp1b (133479098): tax1-binding protein 1 homolog B isoform X1 [K21347]
* zgc:92606 (133479235): gamma-aminobutyric acid receptor-associated protein-like 1 [K08341]
* atg5 (133479255): autophagy protein 5 [K08339]
* atg12 (133479860): ubiquitin-like protein ATG12 [K08336]
* rragca (133479865): ras-related GTP binding Ca isoform X1 [K16186]
* uba52 (133480350): ubiquitin-60S ribosomal protein L40 [K02927]
* pik3ca (133480430): phosphatidylinositol 4,5-bisphosphate 3-kinase catalytic subunit alpha isoform isoform X1 [K00922; EC 2.7.1.153]
* 133480438: ras-related protein Rab-8A [K07901]
* 133480513: phosphatidylinositol 3-kinase regulatory subunit gamma-like isoform X1 [K02649]
* prkaa2 (133480523): 5'-AMP-activated protein kinase catalytic subunit alpha-2 isoform X1 [K07198; EC 2.7.11.31]
* rubcn (133480626): run domain Beclin-1-interacting and cysteine-rich domain-containing protein isoform X1 [K19330]
* atg4c (133480809): cysteine protease ATG4C isoform X1 [K08342; EC 3.4.22.-]
* map2k2a (133481008): dual specificity mitogen-activated protein kinase kinase 2a [K04369; EC 2.7.12.2]
* atg4b (133481391): cysteine protease ATG4B isoform X1 [K08342; EC 3.4.22.-]
* prkacba (133481437): protein kinase, cAMP-dependent, catalytic, beta a isoform X1 [K04345; EC 2.7.11.11]
* 133481863: high mobility group protein B1-like [K10802]
* si:ch211-11n16.2 (133481898): zinc finger FYVE domain-containing protein 1 isoform X1 [K17603]
* pik3cb (133481943): phosphatidylinositol 4,5-bisphosphate 3-kinase catalytic subunit beta isoform isoform X1 [K00922; EC 2.7.1.153]
* pik3cd (133482017): phosphatidylinositol 4,5-bisphosphate 3-kinase catalytic subunit delta isoform isoform X1 [K00922; EC 2.7.1.153]
* rps6kb1b (133482095): ribosomal protein S6 kinase beta-1 [K04688; EC 2.7.11.1]
* vmp1 (133482097): vacuole membrane protein 1 isoform X1 [K21248]
* atg16l2 (133482159): protein Atg16l2 [K20868]
* hif1al (133482609): hypoxia inducible factor 1 subunit alpha, like isoform X1 [K08268]
* 133482658: autophagy-related protein 16-1-like isoform X1 [K17890]
* akt2 (133482790): RAC-beta serine/threonine-protein kinase isoform X1 [K04456; EC 2.7.11.1]
* itpr1b (133483029): inositol 1,4,5-trisphosphate receptor type 1 isoform X1 [K04958]
* 133483033: protein kinase C delta type-like isoform X1 [K06068; EC 2.7.11.13]
* atg7 (133483116): ubiquitin-like modifier-activating enzyme ATG7 isoform X1 [K08337]
* mtmr14 (133483123): myotubularin-related protein 14 isoform X1 [K18086; EC 3.1.3.64, 3.1.3.95]
* rab7a (133483434): ras-related protein Rab-7a [K07897; EC 3.6.5.2]
* si:dkeyp-97e7.9 (133483471): DEP domain-containing mTOR-interacting protein [K20402]
* atg3 (133483531): ubiquitin-like-conjugating enzyme ATG3 [K08343]
* prkcda (133483847): protein kinase C, delta a [K06068; EC 2.7.11.13]
* 133483854: ras-related protein rab7-like [K07897; EC 3.6.5.2]
* rhebl1 (133483891): ras homolog, mTORC1 binding like 1 [K07208]
* 133483904: insulin receptor substrate 2 [K07187]
* vps16 (133484160): vacuolar protein sorting-associated protein 16 homolog isoform X1 [K20180]
* map1lc3a (133484161): microtubule-associated proteins 1A/1B light chain 3A isoform X1 [K10435]
* 133484206: inositol 1,4,5-triphosphate receptor type 1 [K04958]
* lamp2 (133484288): lysosome-associated membrane glycoprotein 2 isoform X1 [K06528]
* mapk9 (133484364): mitogen-activated protein kinase 9 [K04440; EC 2.7.11.24]
* 133484564: serine/threonine-protein phosphatase 2A catalytic subunit alpha isoform-like isoform X1 [K04382; EC 3.1.3.16]
* map1lc3cl (133484743): LOW QUALITY PROTEIN: microtubule-associated proteins 1A/1B light chain 3C [K10435]
* atg2a (133484881): autophagy-related protein 2 homolog A isoform X1 [K17906]
* igbp1 (133484993): immunoglobulin-binding protein 1 [K17606]
* 133485005: insulin [K04526]
* rab33ba (133485064): RAB33B, member RAS oncogene family a [K07920]
* sqstm1 (133485159): sequestosome-1 isoform X1 [K14381]
* bcl2l1 (133485477): bcl-2-like protein 1 isoform X1 [K04570]
* rps27a (133485547): ubiquitin-40S ribosomal protein S27a [K02977]
* 133485585: DNA-damage-inducible transcript 4 [K08270]
* mapk8a (133485601): mitogen-activated protein kinase 8 isoform X1 [K04440; EC 2.7.11.24]
* birc6 (133485611): baculoviral IAP repeat-containing protein 6 isoform X1 [K10586; EC 2.3.2.23]
* ptena (133485661): phosphatase and tensin homolog A isoform X1 [K01110; EC 3.1.3.16, 3.1.3.48, 3.1.3.67]
* bnip4 (133486029): BCL2 interacting protein 4 [K15464]
* 133486122: ras-related protein ORAB-1-like [K07874]
* akt3a (133486243): RAC-gamma serine/threonine-protein kinase isoform X1 [K04456; EC 2.7.11.1]
* zgc:101559 (133486404): ras-related protein Rab-33B-like isoform X1 [K07920]
* 133486459: CASP8 and FADD-like apoptosis regulator [K04724]
* irs2b (133486499): insulin receptor substrate 2 [K07187]
* 133486660: Ras-related protein M-Ras [K07831]
* tank (133487075): TRAF family member-associated NF-kappa-B activator isoform X1 [K12650]
* lamp1b (133487140): lysosome-associated membrane glycoprotein 1b [K06528]
* 133487191: Golgi reassembly-stacking protein [K26797]
* akt1 (133487385): RAC-alpha serine/threonine-protein kinase isoform X1 [K04456; EC 2.7.11.1]
* atg14 (133487582): beclin 1-associated autophagy-related key regulator [K17889]
* raf1a (133487624): raf-1 proto-oncogene, serine/threonine kinase a isoform X1 [K04366; EC 2.7.11.1]
* hif1ab (133487719): hypoxia inducible factor 1 subunit alpha b [K08268]
* c9orf72 (133487832): guanine nucleotide exchange factor C9orf72 homolog isoform X1 [K23609]
* eif2ak4 (133487845): eIF-2-alpha kinase GCN2 isoform X1 [K16196; EC 2.7.11.1]
* 133487978: zinc finger FYVE domain-containing protein 1-like [K17603]
* atg9a (133487986): autophagy-related protein 9A isoform X1 [K17907]
* 133488015: autophagy-related protein 2 homolog B-like isoform X1 [K17906]
* 133488043: endophilin-B1-like isoform X1 [K11248]
* vps39 (133488081): vam6/Vps39-like protein isoform X1 [K20183]
* ctsl.1 (133488227): cathepsin L.1 [K01365; EC 3.4.22.15]
* eif2ak3 (133488278): eukaryotic translation initiation factor 2-alpha kinase 3 isoform X1 [K08860; EC 2.7.11.1]
* 133488429: phosphatidylinositol 3-kinase regulatory subunit gamma-like isoform X1 [K02649]
* bcl2b (133488470): apoptosis regulator Bcl-2 [K02161]
* atg9b (133488544): autophagy-related protein 9B [K17907]
* rheb (133488610): GTP-binding protein Rheb isoform X1 [K07208]
* pik3r2 (133488628): phosphatidylinositol 3-kinase regulatory subunit beta [K02649]
* atg10 (133488641): ubiquitin-like-conjugating enzyme ATG10 [K17888]
* 133488650: ras-related protein Rab-8A-like [K07901]
* stk11 (133488658): serine/threonine-protein kinase STK11 isoform X1 [K07298; EC 2.7.11.1]
* 133488681: phosphatidylinositol 4,5-bisphosphate 3-kinase catalytic subunit alpha isoform isoform X1 [K00922; EC 2.7.1.153]
* gorasp1a (133488698): Golgi reassembly-stacking protein 1a isoform X1 [K26797]
* prkacbb (133488854): protein kinase, cAMP-dependent, catalytic, beta b isoform X1 [K04345; EC 2.7.11.11]
* rb1cc1 (133488890): RB1-inducible coiled-coil protein 1 [K17589]
* gorasp2 (133489058): Golgi reassembly-stacking protein 2 [K26797]
* dapk3 (133489396): death-associated protein kinase 3 [K08803; EC 2.7.11.1]
* 133489786: calcium/calmodulin-dependent protein kinase kinase 2 isoform X1 [K07359; EC 2.7.11.17]
* wdr41 (133489883): WD repeat-containing protein 41 isoform X1 [K23610]
* wdr45 (133489944): WD repeat domain phosphoinositide-interacting protein 4 [K22991]
* prkaa1 (133490034): 5'-AMP-activated protein kinase catalytic subunit alpha-1 [K07198; EC 2.7.11.31]
* tsc1b (133490054): TSC complex subunit 1b isoform X1 [K07206]
* ulk1b (133490070): serine/threonine-protein kinase ULK1 isoform X1 [K21357; EC 2.7.11.1]
* pik3r1 (133490095): phosphatidylinositol 3-kinase regulatory subunit alpha isoform X1 [K02649]
* atg13 (133490180): autophagy-related protein 13 isoform X1 [K08331]
* mapk10 (133490325): mitogen-activated protein kinase 10 isoform X1 [K04440; EC 2.7.11.24]

[Compounds on the reference map, across all species]
GDP; GTP; Phosphatidylethanolamine; 1-Phosphatidyl-D-myo-inositol; 1-Phosphatidyl-1D-myo-inositol 3-phosphate; Phosphatidylinositol-3,4,5-trisphosphate

The pathway described above: Autophagy - animal - Phyllopteryx taeniolatus (common seadragon)
KEGG pathway ptao04140
Class: Cellular Processes > Transport and catabolism

Autophagy (or macroautophagy) is a cellular catabolic pathway involving in protein degradation, organelle turnover, and non-selective breakdown of cytoplasmic components, which is evolutionarily conserved among eukaryotes and exquisitely regulated. This progress initiates with production of the autophagosome, a double-membrane intracellular structure of reticular origin that engulfs cytoplasmic contents and ultimately fuses with lysosomes for cargo degradation. Autophagy is regulated in response to extra- or intracellular stress and signals such as starvation, growth factor deprivation and ER stress. Constitutive level of autophagy plays an important role in cellular homeostasis and maintains quality control of essential cellular components.

[Related pathways]
* MAPK signaling pathway; Protein processing in endoplasmic reticulum; Lysosome; mTOR signaling pathway; Insulin signaling pathway
